Pathway: Naphthalene degradation - Comamonas sp. B21-038
KEGG pathway comb00626
Organism: Comamonas sp. B21-038 (Prokaryotes > Bacteria > Betaproteobacteria > Comamonas)
Genes are placed on KEGG's reference pathway by orthology. The organism may not use every step.
Only part of this genome's gene assignments is listed here.
Class: Metabolism > Xenobiotics biodegradation and metabolism

Reactions
* 1-Hydroxymethylnaphthalene => 1-Naphthaldehyde. 1-Hydroxymethylnaphthalene + NAD+ <=> 1-Naphthaldehyde + NADH + H+ (R06917, EC 1.1.1.1). Catalysed by S-(hydroxymethyl)glutathione dehydrogenase / alcohol dehydrogenase: MJ205_00760; alcohol dehydrogenase, propanol-preferring: MJ205_04845, MJ205_09370.
* (2-Naphthyl)methanol => 2-Naphthaldehyde. (2-Naphthyl)methanol + NAD+ <=> 2-Naphthaldehyde + NADH + H+ (R06927, EC 1.1.1.1). Catalysed by S-(hydroxymethyl)glutathione dehydrogenase / alcohol dehydrogenase: MJ205_00760; alcohol dehydrogenase, propanol-preferring: MJ205_04845, MJ205_09370.
